Pathway: Glycine, serine and threonine metabolism - Rothia amarae
KEGG pathway rama00260
Organism: Rothia amarae (Prokaryotes > Bacteria > Actinomycetota > Rothia)
Derived from the reference map by orthology, which does not show that the pathway is active here.
Class: Metabolism > Amino acid metabolism

Serine is derived from 3-phospho-D-glycerate, an intermediate of glycolysis, and glycine is derived from serine. Threonine is an essential amino acid, which animals cannot synthesize. In bacteria and plants, threonine is derived from aspartate.

[Threonine biosynthesis, aspartate => homoserine => threonine (module M00018, complete in this genome)]
(1) L-Aspartate => 4-Phospho-L-aspartate. ATP + L-Aspartate <=> ADP + 4-Phospho-L-aspartate (R00480, EC 2.7.2.4). Catalysed by aspartate kinase: IDM48_09870.
(2) 4-Phospho-L-aspartate => L-Aspartate 4-semialdehyde. L-Aspartate 4-semialdehyde + Orthophosphate + NADP+ <=> 4-Phospho-L-aspartate + NADPH + H+ (R02291, EC 1.2.1.11). Catalysed by aspartate-semialdehyde dehydrogenase: asd (IDM48_02850).
(3) L-Aspartate 4-semialdehyde <=> L-Homoserine. L-Homoserine + NAD+ <=> L-Aspartate 4-semialdehyde + NADH + H+ (R01773, EC 1.1.1.3). Catalysed by homoserine dehydrogenase: IDM48_04715. Alternatively: L-Homoserine + NADP+ <=> L-Aspartate 4-semialdehyde + NADPH + H+ (R01775, EC 1.1.1.3). Catalysed by homoserine dehydrogenase: IDM48_04715.
(4) L-Homoserine => O-Phospho-L-homoserine. ATP + L-Homoserine <=> ADP + O-Phospho-L-homoserine (R01771, EC 2.7.1.39). Catalysed by homoserine kinase: IDM48_04720.
(5) O-Phospho-L-homoserine => L-Threonine. O-Phospho-L-homoserine + H2O <=> L-Threonine + Orthophosphate (R01466, EC 4.2.3.1). Catalysed by threonine synthase: IDM48_05015.

[Serine biosynthesis, glycerate-3P => serine (module M00020, complete in this genome)]
(1) 3-Phospho-D-glycerate <=> 3-Phosphonooxypyruvate. 3-Phospho-D-glycerate + NAD+ <=> 3-Phosphonooxypyruvate + NADH + H+ (R01513, EC 1.1.1.95). Catalysed by D-3-phosphoglycerate dehydrogenase / 2-oxoglutarate reductase: IDM48_04995.
(2) 3-Phosphonooxypyruvate <=> O-Phospho-L-serine. O-Phospho-L-serine + 2-Oxoglutarate <=> 3-Phosphonooxypyruvate + L-Glutamate (R04173, EC 2.6.1.52). Catalysed by phosphoserine aminotransferase: IDM48_02125.
(3) O-Phospho-L-serine => L-Serine. O-Phospho-L-serine + H2O <=> L-Serine + Orthophosphate (R00582, EC 3.1.3.3). Catalysed by phosphoserine phosphatase: serB (IDM48_06360).

[Glycine cleavage system (module M00621, complete in this genome)]
(1) Glycine + Lipoylprotein <=> [Protein]-S8-aminomethyldihydrolipoyllysine + CO2 (R03425, EC 1.4.4.2). Catalysed by glycine cleavage system P protein (glycine dehydrogenase): gcvP (IDM48_03060).
(2) [Protein]-S8-aminomethyldihydrolipoyllysine + Tetrahydrofolate <=> Dihydrolipoylprotein + 5,10-Methylenetetrahydrofolate + Ammonia (R04125, EC 2.1.2.10). Catalysed by glycine cleavage system T protein (aminomethyltransferase): gcvT (IDM48_03065).
(3) Dihydrolipoylprotein => Lipoylprotein. Dihydrolipoylprotein + NAD+ <=> Lipoylprotein + NADH + H+ (R03815, EC 1.8.1.4). Catalysed by dihydrolipoyl dehydrogenase: lpdA (IDM48_07040).
(4) From the substrate of step 2: Glycine + Tetrahydrofolate => Ammonia + 5,10-Methylenetetrahydrofolate. Glycine + Tetrahydrofolate + NAD+ <=> 5,10-Methylenetetrahydrofolate + Ammonia + CO2 + NADH + H+ (R01221, EC 1.4.1.27). Catalysed by glycine cleavage system P protein (glycine dehydrogenase): gcvP; dihydrolipoyl dehydrogenase: lpdA; glycine cleavage system T protein (aminomethyltransferase): gcvT; glycine cleavage system H protein: gcvH (IDM48_07395).

[Betaine degradation, bacteria, betaine => pyruvate (module M00975, partly present)]
(1) Betaine => N,N-Dimethylglycine. Reaction R13016. No gene is listed for this step.
(2) N,N-Dimethylglycine => Sarcosine. Reaction R01564 or R01565 or R13028. No gene is listed for this step.
(3) Sarcosine => Glycine. Sarcosine + H2O + Oxygen <=> Glycine + Formaldehyde + Hydrogen peroxide (R00610, EC 1.5.3.1). Catalysed by sarcosine oxidase, subunit gamma: IDM48_02180. Alternatively: Sarcosine + Tetrahydrofolate + Oxygen <=> Glycine + 5,10-Methylenetetrahydrofolate + Hydrogen peroxide (R12967, EC 1.5.3.24). Catalysed by sarcosine oxidase, subunit gamma: IDM48_02180.
(4) Glycine <=> L-Serine. 5,10-Methylenetetrahydrofolate + Glycine + H2O <=> Tetrahydrofolate + L-Serine (R00945, EC 2.1.2.1). Catalysed by glycine hydroxymethyltransferase: IDM48_09120.
(5) L-Serine => Pyruvate. L-Serine <=> Pyruvate + Ammonia (R00220, EC 4.3.1.17, 4.3.1.19). Catalysed by L-serine dehydratase: IDM48_00810, IDM48_03070; threonine dehydratase: IDM48_08955.

[Further reactions]
  L-Threonine => 2-Oxobutanoate. L-Threonine <=> 2-Oxobutanoate + Ammonia (R00996, EC 4.3.1.19). Catalysed by threonine dehydratase: IDM48_08955.
  L-Serine => L-Tryptophan. L-Serine + Indoleglycerol phosphate <=> L-Tryptophan + D-Glyceraldehyde 3-phosphate + H2O (R02722, EC 4.2.1.20). Catalysed by tryptophan synthase alpha chain: IDM48_06715; tryptophan synthase beta chain: trpB (IDM48_06720).
  D-Glycerate => 2-Phospho-D-glycerate. D-Glycerate + ATP <=> 2-Phospho-D-glycerate + ADP (R08572, EC 2.7.1.165). Catalysed by glycerate 2-kinase: IDM48_11145.
  2-Phospho-D-glycerate <=> 3-Phospho-D-glycerate (R01518, EC 5.4.2.11). Catalysed by 2,3-bisphosphoglycerate-dependent phosphoglycerate mutase: IDM48_09535.

[Compounds on the reference map, across all species]
CO2; Ammonia; Pyruvate; Glycine; Glyoxylate; L-Aspartate; L-Serine; L-Tryptophan; L-Cysteine; Tetrahydrofolate; 2-Oxobutanoate; Choline; 5,10-Methylenetetrahydrofolate; Hydroxypyruvate; L-Threonine; 3-Phospho-D-glycerate; Sarcosine; D-Glycerate; L-Homoserine; Creatine; 5-Aminolevulinate; L-Aspartate 4-semialdehyde; Methylglyoxal; Betaine aldehyde; Guanidinoacetate; 2-Phospho-D-glycerate; Betaine; D-Serine; 1,3-Diaminopropane; O-Phospho-L-serine; N,N-Dimethylglycine; O-Phospho-L-homoserine; [Protein]-S8-aminomethyldihydrolipoyllysine; Aminoacetone; Lipoylprotein; L-Cystathionine; Phosphatidylserine; Dihydrolipoylprotein; 4-Phospho-L-aspartate; (R)-1-Aminopropan-2-ol; 3-Phosphonooxypyruvate; L-2,4-Diaminobutanoate; L-2-Amino-3-oxobutanoic acid; L-Allothreonine; Ectoine; N(gamma)-Acetyldiaminobutyrate; 5-Hydroxyectoine; N(alpha)-Acetyl-L-2,4-diaminobutyrate

[Modules complete in this genome]
  Serine biosynthesis, glycerate-3P => serine (M00020)
  Threonine biosynthesis, aspartate => homoserine => threonine (M00018)
  Glycine cleavage system (M00621)

[Related pathways]
  Glycolysis / Gluconeogenesis; Citrate cycle (TCA cycle); Purine metabolism; Alanine, aspartate and glutamate metabolism; Cysteine and methionine metabolism; Valine, leucine and isoleucine biosynthesis; Lysine biosynthesis; Arginine and proline metabolism; Cyanoamino acid metabolism; D-Amino acid metabolism; Glycerophospholipid metabolism; Pyruvate metabolism; Glyoxylate and dicarboxylate metabolism; Propanoate metabolism; Methane metabolism; Porphyrin metabolism; Sulfur metabolism
